A KEGG organism pathway
Organism: Desulfovibrio desulfuricans ATCC 27774 (Prokaryotes > Bacteria > Thermodesulfobacteriota > Desulfovibrio)
Derived from the reference map by orthology, which does not show that the pathway is active here.

Reactions
UDP-glucose <=> UDP-glucuronate. UDP-glucose + H2O + 2 NAD+ <=> UDP-glucuronate + 2 NADH + 2 H+ (R00286, EC 1.1.1.22). Catalysed by UDPglucose 6-dehydrogenase: Ddes_1145.
D-Glucose 1-phosphate => UDP-glucose. UTP + D-Glucose 1-phosphate <=> Diphosphate + UDP-glucose (R00289, EC 2.7.7.9). Catalysed by UTP--glucose-1-phosphate uridylyltransferase: Ddes_1712.
D-Ribulose 5-phosphate <=> D-Xylulose 5-phosphate (R01529, EC 5.1.3.1). Catalysed by ribulose-phosphate 3-epimerase: Ddes_0481.
D-Ribulose 1-phosphate <=> Glycerone phosphate + Glycolaldehyde (R12696, EC 4.1.2.17). Catalysed by L-fuculose-phosphate aldolase: Ddes_0068.

This pathway is Pentose and glucuronate interconversions - Desulfovibrio desulfuricans ATCC 27774.
KEGG pathway dds00040
Class: Metabolism > Carbohydrate metabolism
